Tp63
Organism: Mus musculus (translated from human by orthology)
Identifier: O88898
Protein name: Tumor protein 63

Regulation collected from pathway and interaction resources:
- Tp73 (Tumor protein p73) activates Tp63 [DIP, HINT, HPRD, IntAct, Wang; PMID 19815500, 22252508, 27716744, 33961781, 34591642, 37828008, 10373484, 11238924]
- Itch (E3 ubiquitin-protein ligase Itchy) inhibits Tp63 [BioGRID, HINT, LMPID, Lit-BM-17, SPIKE, Wang; PMID 16908849, 23370280, 25485500, 20855944, 22935697, 16861923]
- Tp53 (Cellular tumor antigen p53) activates Tp63 [HINT, HPRD, SPIKE, Wang; PMID 19345189, 21741598, 11238924, 18431400, 16713569]
- Atm (Serine-protein kinase ATM) inhibits Tp63 [PhosphoSite, REACH, SIGNOR, iPTMnet; PMID 20023394, 18769144, 24366874]
- Hipk2 (Homeodomain-interacting protein kinase 2) acts on Tp63 [HINT, HPRD, PhosphoPoint, PhosphoSite, SPIKE, iPTMnet; PMID 11925430, 21602882, 16713569]
- Mapk14 (Mitogen-activated protein kinase 14) inhibits Tp63 [PhosphoSite, SIGNOR; PMID 23166821, 30301786, 34761935]
- Cdk2 (Cyclin-dependent kinase 2) inhibits Tp63 [PhosphoSite, SIGNOR, iPTMnet; PMID 18769144, 21602882]
- Ep300 (Histone acetyltransferase p300) activates Tp63 [HINT, HPRD, SPIKE; PMID 15965232, 25911675]
- Ikbkb activates Tp63 [PhosphoSite, Wang, iPTMnet; PMID 23589370, 33548094]
- Rack1 (Small ribosomal subunit protein RACK1) inhibits Tp63 [HINT, Lit-BM-17, Wang; PMID 12692135, 15467455]
- Abl1 (Tyrosine-protein kinase ABL1) activates (majority of sources) or inhibits Tp63 [NCI-PID, PhosphoSite, SIGNOR, Wang, iPTMnet; PMID 19783996]
- Btrc (F-box/WD repeat-containing protein 1A) activates Tp63 [InnateDB, Wang; PMID 17965458]
- Cables1 activates Tp63 [Lit-BM-17, Wang; PMID 20559324]
- Casp3 (Caspase-3) activates Tp63 [SPIKE; PMID 17581882]
- Casp8 (Caspase-8) activates Tp63 [SPIKE; PMID 17581882]
- Crbn (Protein cereblon) inhibits Tp63 [SIGNOR; PMID 31591562]
- Fbxw7 inhibits Tp63 [SPIKE, Wang; PMID 20571051]
- Gak acts on Tp63 [PhosphoSite; PMID 29559659]
- Mdm2 (E3 ubiquitin-protein ligase Mdm2) inhibits (majority of sources) or activates Tp63 [BioGRID, SPIKE, Wang; PMID 20571051]
- Rps6kb1 (Ribosomal protein S6 kinase beta-1) inhibits Tp63 [PhosphoSite, SIGNOR, iPTMnet; PMID 18769144]
- Satb2 (DNA-binding protein SATB2) inhibits Tp63 [SIGNOR; PMID 21965674]
- Tgfbr1 (TGF-beta receptor type-1) acts on Tp63 [PhosphoSite, SIGNOR, iPTMnet; PMID 23166821]
- Wwp1 (NEDD4-like E3 ubiquitin-protein ligase WWP1) inhibits Tp63 [BioGRID, Wang; PMID 18806757]
- Signalling regulators without a cited paper, each activates Tp63: Dlx3, Nqo1, Sfn [Wang]
- Signalling regulators without a cited paper, each acts on Tp63: Mapk8 [PhosphoSite]
- Signalling regulators without a cited paper, each inhibits Tp63: Plk1, Ssrp1, Stxbp4 [Wang]
- Tp53 (Cellular tumor antigen p53) represses transcription of Tp63 [DoRothEA-reviews, ExTRI, RegNetwork, TFactS, TRED, DoRothEA confidence A; PMID 10606233, 11238924, 11382762, 11423969, 14576823, 16516862, 16931914, 18388131, 19858204, 20442293, 23019126]
- Ar (Androgen receptor) induces transcription of Tp63 [ExTRI, HTRIdb; PMID 21303954, 20610535]
- Brca1 (Breast cancer type 1 susceptibility protein homolog) induces transcription of Tp63 [TRRUST; PMID 16241993]
- Cebpa (CCAAT/enhancer-binding protein alpha) induces transcription of Tp63 [ExTRI, NTNU.Curated, PAZAR, DoRothEA confidence D; PMID 22249251]
- Ctnnb1 (Catenin beta-1) induces transcription of Tp63 [NTNU.Curated; PMID 18615589]
- Esr2 (Estrogen receptor beta) induces transcription of Tp63 [HTRI, HTRIdb, DoRothEA confidence D; PMID 20034404]
- Foxp3 (Forkhead box protein P3) regulates transcription of Tp63 [HTRIdb; PMID 20554955]
- Hdac2 regulates transcription of Tp63 [TRRUST; PMID 21317427]
- Lef1 (Lymphoid enhancer-binding factor 1) induces transcription of Tp63 [ExTRI, NTNU.Curated; PMID 18615589]
- Satb2 (DNA-binding protein SATB2) represses transcription of Tp63 [TRRUST, DoRothEA confidence D; PMID 21965674]
- Sox2 induces transcription of Tp63 [PAZAR, Pavlidis2021, DoRothEA confidence D; PMID 24669837]
- Zeb1 (Zinc finger E-box-binding homeobox 1) induces transcription of Tp63 [ExTRI, NTNU.Curated; PMID 23449450]
- Phosphorylation at Ser41 by Atm [PhosphoSite]
- Phosphorylation at Ser43 by Ikbkb [PhosphoSite]
- Phosphorylation at Thr46 by Gak [PhosphoSite]
- Phosphorylation at Ser51 by Ikbkb [PhosphoSite]; Mapk8 [PhosphoSite]
- Phosphorylation at Ser66 by Tgfbr1 [PhosphoSite]; Mapk14 [PhosphoSite]
- Phosphorylation at Ser68 by Tgfbr1 [PhosphoSite, SIGNOR; PMID 23166821]; Mapk14 [PhosphoSite]
- Phosphorylation at Tyr149 by Abl1 [NCI-PID, PhosphoSite, SIGNOR; PMID 19783996]
- Phosphorylation at Ser160 by Tgfbr1 [PhosphoSite, SIGNOR; PMID 23166821]; Mapk14 [PhosphoSite]
- Phosphorylation at Ser162 by Tgfbr1 [PhosphoSite, SIGNOR; PMID 23166821]; Mapk14 [PhosphoSite]
- Phosphorylation at Tyr171 by Abl1 [NCI-PID, PhosphoSite, SIGNOR; PMID 19783996]
- Phosphorylation at Thr281 by Gak [PhosphoSite]
- Phosphorylation at Tyr290 by Abl1 [PhosphoSite, SIGNOR; PMID 19783996]
- Phosphorylation at Ser301 by Mapk14 [PhosphoSite]
- Phosphorylation at Ser310 by Mapk14 [SIGNOR; PMID 30301786]
- Phosphorylation at Ser361 by Mapk14 [PhosphoSite]
- Phosphorylation at Ser477 by Rps6kb1 [SIGNOR; PMID 18769144]; Atm [SIGNOR; PMID 18769144]; Cdk2 [SIGNOR; PMID 18769144]
- Phosphorylation at Ser479 by Atm [PhosphoSite]
- Phosphorylation at Thr491 by Rps6kb1 [SIGNOR; PMID 18769144]; Atm [SIGNOR; PMID 18769144]; Cdk2 [PhosphoSite, SIGNOR; PMID 18769144]; Hipk2 [PhosphoSite]
- Phosphorylation at Ser560 by Rps6kb1 [PhosphoSite, SIGNOR; PMID 18769144]; Atm [SIGNOR; PMID 18769144]; Cdk2 [SIGNOR; PMID 18769144]
- Binding partners, no direction known: Daxx [HINT, HPRD, Lit-BM-17; PMID 12954772, 15339933]; Grb2 [HPRD, SPIKE; PMID 8695800, 16713569]; Hnrnpab [HINT, HPRD, Lit-BM-17, SPIKE; PMID 12692135, 20085233]; Nipsnap3b [InnateDB, Lit-BM-17; PMID 21988832]; Pin1 [HINT, HuRI; PMID 21741598]; Pin1rt1 [HINT, HuRI; PMID 21741598]; Ppp1r13b [HPRD, SPIKE; PMID 14729977]; Smad2 [HINT, SPIKE; PMID 19345189, 21741598]; Tp63 [DIP, HINT, HPRD, IntAct, Lit-BM-17; PMID 19815500, 21464285, 21335238, 22100306, 22247550, 27716744, 35717504, 37828008, 10373484, 20085233]; Ube2i [BioGRID, HINT, Lit-BM-17; PMID 15611636, 15539951]